L-phenylalanine degradation in Pseudocercospora fuligena

Class: Amino-acid degradation. Proteins placed by automatic annotation (unreviewed entries).

Sub-pathway: acetoacetate and fumarate from L-phenylalanine
Step 6 of 6: fumarylacetoacetase (EC 3.7.1.2). Genes: HII31_13692 (A0A8H6VEC7), HII31_03072 (A0A8H6VK66), HII31_05425 (A0A8H6VM57)
  4-fumarylacetoacetate + H2O = acetoacetate + fumarate + H(+) [RHEA:10244]

Not placed at a step:
Other members. Genes: HII31_13330 (A0A8H6R681), HII31_03196 (A0A8H6RQX1), HII31_02798 (A0A8H6RRB3), HII31_00110 (A0A8H6RWD6), HII31_06877 (A0A8H6VIN4), HII31_04978 (A0A8H6VKE5), HII31_02085 (A0A8H6VS06)
